L-arginine biosynthesis in Reyranella soli

Class: Amino-acid biosynthesis. Proteins placed by automatic annotation (unreviewed entries).

Sub-pathway: N(2)-acetyl-L-ornithine from L-glutamate
Step 1 of 4: amino-acid N-acetyltransferase (EC 2.3.1.1); glutamate N-acetyltransferase (EC 2.3.1.35). Genes: argJ_1 (RSO01_58770, A0A512NID2), argJ_2 (RSO01_74860, A0A512NN03)
  L-glutamate + acetyl-CoA = N-acetyl-L-glutamate + CoA + H(+) [RHEA:24292]
  N(2)-acetyl-L-ornithine + L-glutamate = N-acetyl-L-glutamate + L-ornithine [RHEA:15349]
Step 2 of 4: acetylglutamate kinase (EC 2.7.2.8). Genes: argB (RSO01_50880, A0A512NG87)
  N-acetyl-L-glutamate + ATP = N-acetyl-L-glutamyl 5-phosphate + ADP [RHEA:14629]
Step 3 of 4: N-acetyl-gamma-glutamyl-phosphate reductase (EC 1.2.1.38). Genes: argC (RSO01_81400, A0A512NPU9)
  N-acetyl-L-glutamate 5-semialdehyde + phosphate + NADP(+) = N-acetyl-L-glutamyl 5-phosphate + NADPH + H(+) [RHEA:21588]
Step 4 of 4: acetylornithine transaminase (EC 2.6.1.11). Genes: argD1 (RSO01_43100, A0A512NDZ1)
  N(2)-acetyl-L-ornithine + 2-oxoglutarate = N-acetyl-L-glutamate 5-semialdehyde + L-glutamate [RHEA:18049]

Sub-pathway: carbamoyl phosphate from bicarbonate
Step 1 of 1: carbamoyl-phosphate synthase (glutamine-hydrolyzing) (EC 6.3.5.5). Genes: carA (RSO01_48420, A0A512NFG0)
  hydrogencarbonate + L-glutamine + 2 ATP + H2O = carbamoyl phosphate + L-glutamate + 2 ADP + phosphate + 2 H(+) [RHEA:18633]
  L-glutamine + H2O = L-glutamate + NH4(+) [RHEA:15889]
Step 1 of 1: carbamoyl-phosphate synthase (glutamine-hydrolyzing) (EC 6.3.5.5); carbamoyl-phosphate synthase (ammonia) (EC 6.3.4.16). Genes: carB (RSO01_48410, A0A512NFF1)
  hydrogencarbonate + L-glutamine + 2 ATP + H2O = carbamoyl phosphate + L-glutamate + 2 ADP + phosphate + 2 H(+) [RHEA:18633]
  hydrogencarbonate + NH4(+) + 2 ATP = carbamoyl phosphate + 2 ADP + phosphate + 2 H(+) [RHEA:18029]

Sub-pathway: L-arginine from L-ornithine and carbamoyl phosphate
Step 2 of 3: argininosuccinate synthase (EC 6.3.4.5). Genes: argG (RSO01_28650, A0A512N9P2)
  L-citrulline + L-aspartate + ATP = 2-(N(omega)-L-arginino)succinate + AMP + diphosphate + H(+) [RHEA:10932]
Step 3 of 3: argininosuccinate lyase (EC 4.3.2.1). Genes: argH (RSO01_23020, A0A512N824)
  2-(N(omega)-L-arginino)succinate = fumarate + L-arginine [RHEA:24020]
